Protein biosynthesis > aminoacyl-tRNA synthetase activities > lysine-tRNA ligase
Brassica oleracea, MapMan bin assignment (PLAZA 5.0)

Identifier: 17.2.13
Parent bin: Protein biosynthesis > aminoacyl-tRNA synthetase activities

Genes assigned to this bin (4):
- BolC3t16772H
- BolC5t34105H
- BolC1t05296H
- BolC9t59783H
